Arginine and proline metabolism - Chryseobacterium shandongense
KEGG pathway csha00330
Organism: Chryseobacterium shandongense (Prokaryotes > Bacteria > Bacteroidota > Chryseobacterium)
The steps and any description are KEGG's general ones. This genome's genes are matched to them by orthology.
Class: Metabolism > Amino acid metabolism

## Polyamine biosynthesis, arginine => agmatine => putrescine => spermidine (module M00133, complete in this genome)
(1) L-Arginine => Agmatine. L-Arginine <=> Agmatine + CO2 (R00566, EC 4.1.1.19). Catalysed by arginine decarboxylase: EG350_15085.
(2) Agmatine => Putrescine. Agmatine + H2O <=> Putrescine + Urea (R01157, EC 3.5.3.11). Catalysed by agmatinase: speB (EG350_15075).
(3) New starting compound: S-Adenosyl-L-methionine => S-Adenosylmethioninamine. S-Adenosyl-L-methionine + H+ <=> S-Adenosylmethioninamine + CO2 (R00178, EC 4.1.1.50). Catalysed by S-adenosylmethionine decarboxylase: EG350_18035.
(4) S-Adenosylmethioninamine + Putrescine => Spermidine. S-Adenosylmethioninamine + Putrescine <=> 5'-Methylthioadenosine + Spermidine (R01920, EC 2.5.1.16). Catalysed by spermidine synthase: EG350_18015.

## Proline degradation, proline => glutamate (module M00970, complete in this genome)
(1) L-Proline => (S)-1-Pyrroline-5-carboxylate. L-Proline + Quinone <=> (S)-1-Pyrroline-5-carboxylate + Hydroquinone (R01253, EC 1.5.5.2). Catalysed by proline dehydrogenase: EG350_09595.
(2) (S)-1-Pyrroline-5-carboxylate <=> L-Glutamate 5-semialdehyde. L-Glutamate 5-semialdehyde <=> (S)-1-Pyrroline-5-carboxylate + H2O (R03314). Non-enzymatic.
(3) L-Glutamate 5-semialdehyde => L-Glutamate. L-Glutamate 5-semialdehyde + NADP+ + H2O <=> L-Glutamate + NADPH + H+ (R13148, EC 1.2.1.88). Catalysed by 1-pyrroline-5-carboxylate dehydrogenase: pruA (EG350_06670).

## Further reactions
* L-Ornithine <=> L-Glutamate 5-semialdehyde. L-Ornithine + 2-Oxoglutarate <=> L-Glutamate 5-semialdehyde + L-Glutamate (R00667, EC 2.6.1.13). Catalysed by ornithine--oxo-acid transaminase: rocD (EG350_02075).
* L-Glutamate 5-semialdehyde => L-Glutamate. L-Glutamate 5-semialdehyde + NAD+ + H2O <=> L-Glutamate + NADH + H+ (R00245, EC 1.2.1.88). Catalysed by 1-pyrroline-5-carboxylate dehydrogenase: pruA.
* (S)-1-Pyrroline-5-carboxylate => L-Glutamate. (S)-1-Pyrroline-5-carboxylate + NAD+ + 2 H2O <=> L-Glutamate + NADH + H+ (R00707, EC 1.2.1.88). Catalysed by 1-pyrroline-5-carboxylate dehydrogenase: pruA.
* L-4-Hydroxyglutamate semialdehyde => L-erythro-4-Hydroxyglutamate. L-erythro-4-Hydroxyglutamate + NADH + H+ <=> L-4-Hydroxyglutamate semialdehyde + NAD+ + H2O (R05051, EC 1.2.1.88). Catalysed by 1-pyrroline-5-carboxylate dehydrogenase: pruA.
* L-erythro-4-Hydroxyglutamate => (4R)-4-Hydroxy-2-oxoglutarate. L-erythro-4-Hydroxyglutamate + 2-Oxoglutarate <=> (4R)-4-Hydroxy-2-oxoglutarate + L-Glutamate (R05052, EC 2.6.1.1). Catalysed by aspartate aminotransferase: EG350_09700, EG350_11070, EG350_15790.
* L-1-Pyrroline-3-hydroxy-5-carboxylate => L-erythro-4-Hydroxyglutamate. L-1-Pyrroline-3-hydroxy-5-carboxylate + NAD+ + 2 H2O <=> L-erythro-4-Hydroxyglutamate + NADH + H+ (R04444, EC 1.2.1.88). Catalysed by 1-pyrroline-5-carboxylate dehydrogenase: pruA.
* L-1-Pyrroline-3-hydroxy-5-carboxylate => L-erythro-4-Hydroxyglutamate. L-1-Pyrroline-3-hydroxy-5-carboxylate + NADP+ + 2 H2O <=> L-erythro-4-Hydroxyglutamate + NADPH + H+ (R04445, EC 1.2.1.88). Catalysed by 1-pyrroline-5-carboxylate dehydrogenase: pruA.

## Modules complete in this genome
* Polyamine biosynthesis, arginine => agmatine => putrescine => spermidine (M00133)
* Proline degradation, proline => glutamate (M00970)
